Fatty acids biosynthesis in Psychrobacter arcticus 273-4

Genome GCF_000012305.1 (Gammaproteobacteria); 15 of 15 orthologous groups present.

- AccA, Acetyl-CoA carboxylase alpha subunit (COG0825; EC 6.4.1.2): PSYC_RS00825 (WP_011279475.1, 267 aa), PSYC_RS05945 (WP_011280416.1, 238 aa)
- AccB, Biotin carboxyl carrier protein (COG0511): PSYC_RS05705 (WP_011280369.1, 140 aa), PSYC_RS05735 (WP_011280375.1, 170 aa), PSYC_RS06370 (WP_011280498.1, 142 aa)
- AccC, Biotin carboxylase (COG0439; EC 6.3.4.14): PSYC_RS06375 (WP_011280499.1, 453 aa)
- AccD, Acetyl-CoA carboxylase beta subunit (COG0777; EC 6.4.1.2): PSYC_RS02250 (WP_011279733.1, 317 aa), PSYC_RS05950 (WP_011280417.1, 295 aa)
- FabD, Malonyl CoA-acyl carrier protein transacylase (COG0331; EC 2.3.1.39): PSYC_RS02715 (WP_011279814.1, 322 aa), PSYC_RS05930 (WP_011280413.1, 306 aa)
- FabH, 3-oxoacyl-[acyl-carrier-protein] synthase III (COG0332; EC 2.3.1.41;EC 2.3.1.180): PSYC_RS05490 (WP_011280326.1, 381 aa)
- FabG, 3-oxoacyl-[acyl-carrier-protein] reductase (COG1028; EC 1.1.1.100): PSYC_RS00630 (WP_041757832.1, 257 aa), PSYC_RS02720 (WP_264622169.1, 244 aa), PSYC_RS04285 (WP_011280102.1, 259 aa), PSYC_RS05815 (WP_011280391.1, 259 aa), PSYC_RS06790 (WP_011280581.1, 466 aa), PSYC_RS07095 (WP_011280638.1, 267 aa), PSYC_RS07400 (WP_011280696.1, 266 aa), PSYC_RS09685 (WP_011281129.1, 263 aa), PSYC_RS10840 (WP_011281345.1, 265 aa)
- FabA, 3-hydroxymyristoyl/3-hydroxydecanoyl-[acyl carrier protein] dehydratase (COG0764; EC 4.2.1.59): PSYC_RS07905 (WP_011280792.1, 169 aa)
- FabI, Enoyl-[acyl-carrier-protein] reductase (COG0623; EC 1.3.1.9): PSYC_RS05460 (WP_011280320.1, 268 aa)
- FabB, 3-oxoacyl-[acyl-carrier-protein] synthase (COG0304; EC 2.3.1.41): PSYC_RS09830 (WP_011281156.1, 411 aa), PSYC_RS10220 (WP_148201684.1, 423 aa)
- PaaJ, Acetyl-CoA acetyltransferase (COG0183; EC 2.3.1.9): PSYC_RS01310 (WP_011279560.1, 393 aa), PSYC_RS06085 (WP_011280442.1, 400 aa), PSYC_RS06795 (WP_011280582.1, 526 aa), PSYC_RS07245 (WP_011280667.1, 402 aa), PSYC_RS10000 (WP_011281190.1, 390 aa)
- FadB, 3-hydroxyacyl-CoA dehydrogenase (COG1250; EC 1.1.1.35): PSYC_RS06090 (WP_148201656.1, 524 aa), PSYC_RS07250 (WP_011280668.1, 723 aa), PSYC_RS10005 (WP_011281191.1, 719 aa)
- CaiD, Enoyl-CoA hydratase/carnithine racemase (COG1024; EC 4.2.1.17;EC 4.2.1.149): PSYC_RS01605 (WP_011279618.1, 268 aa), PSYC_RS01800 (WP_011279655.1, 270 aa), PSYC_RS03935 (WP_011280033.1, 265 aa), PSYC_RS04695 (WP_011280179.1, 260 aa), PSYC_RS04700 (WP_011280180.1, 413 aa), PSYC_RS06095 (WP_011280444.1, 258 aa), PSYC_RS07250 (WP_011280668.1, 723 aa), PSYC_RS10005 (WP_011281191.1, 719 aa)
- CaiA, Acyl-CoA dehydrogenase (COG1960; EC 1.3.99.-): PSYC_RS00700 (WP_011279450.1, 606 aa), PSYC_RS01620 (WP_011279621.1, 395 aa), PSYC_RS04195 (WP_011280085.1, 394 aa), PSYC_RS04690 (WP_011280178.1, 386 aa), PSYC_RS05005 (WP_011280239.1, 594 aa), PSYC_RS05010 (WP_011280240.1, 597 aa), PSYC_RS06100 (WP_011280445.1, 384 aa), PSYC_RS09495 (WP_011281094.1, 994 aa)
- AcpP, Acyl carrier protein (COG0236): PSYC_RS02725 (WP_011279816.1, 78 aa)
